One subsystem of AGORA2 Bacteroides faecis ERR2221133, a genome-scale metabolic model of Bacteroides faecis ERR2221133, version 2.01: 11 reactions and 10 genes.

1. 3-deoxy-D-arabino-heptulosonate 7-phosphate synthetase, EC 4.1.2.15
   D-Erythrose 4-phosphate + H2O + Phosphoenolpyruvate → 2-Dehydro-3-deoxy-D-arabino-heptonate 7-phosphate + phosphate  (cytosol)
   Genes: unknown genes and ERR2221133.contigs.RAST.CDS.4092

2. 3-dehydroquinate synthase, EC 4.2.3.4
   2-Dehydro-3-deoxy-D-arabino-heptonate 7-phosphate → 3-Dehydroquinate + phosphate  (cytosol)
   Genes: ERR2221133.contigs.RAST.CDS.4191

3. 3-dehydroquinate dehydratase, irreversible, EC 4.2.1.10
   3-Dehydroquinate → 3-Dehydroshikimate + H2O  (cytosol)
   Genes: ERR2221133.contigs.RAST.CDS.442

4. shikimate dehydrogenase, EC 1.1.1.25
   3-Dehydroshikimate + H+ + NADPH ⇌ NADP+ + Shikimate  (cytosol)
   Genes: ERR2221133.contigs.RAST.CDS.1310

5. shikimate kinase, EC 2.7.1.71
   ATP + Shikimate → ADP + H+ + Shikimate 5-phosphate  (cytosol)
   Genes: ERR2221133.contigs.RAST.CDS.229

6. 3-phosphoshikimate 1-carboxyvinyltransferase, EC 2.5.1.19
   Phosphoenolpyruvate + Shikimate 5-phosphate ⇌ 5-O-(1-Carboxyvinyl)-3-phosphoshikimate + phosphate  (cytosol)
   Genes: ERR2221133.contigs.RAST.CDS.627

7. chorismate synthase, EC 4.2.3.5
   5-O-(1-Carboxyvinyl)-3-phosphoshikimate → chorismate + phosphate  (cytosol)
   Genes: ERR2221133.contigs.RAST.CDS.4222

8. chorismate mutase, EC 5.4.99.5
   chorismate → Prephenate  (cytosol)

9. L-arogenate:2-oxoglutarate aminotransferase, EC 2.6.1.57
   L-Arogenate + Oxaloacetate ⇌ L-aspartate + Prephenate  (cytosol)
   Genes: ERR2221133.contigs.RAST.CDS.4093

10. prephenate dehydratase, EC 4.2.1.51
   H+ + Prephenate → CO2 + H2O + keto-phenylpyruvate  (cytosol)
   Genes: ERR2221133.contigs.RAST.CDS.4094

11. Phenylalanine Transaminase, EC 2.6.1.1, 2.6.1.42, 2.6.1.5, 2.6.1.57, 2.6.1.58, 2.6.1.9
   2-Oxoglutarate + L-phenylalanine ⇌ L-glutamate + keto-phenylpyruvate  (cytosol)
   Genes: ERR2221133.contigs.RAST.CDS.4093 or (ERR2221133.contigs.RAST.CDS.2007 and unknown gene)

Genes: ERR2221133.contigs.RAST.CDS.4222, ERR2221133.contigs.RAST.CDS.4092, ERR2221133.contigs.RAST.CDS.4191, ERR2221133.contigs.RAST.CDS.442, ERR2221133.contigs.RAST.CDS.4093, ERR2221133.contigs.RAST.CDS.2007, ERR2221133.contigs.RAST.CDS.4094, ERR2221133.contigs.RAST.CDS.627, ERR2221133.contigs.RAST.CDS.1310, ERR2221133.contigs.RAST.CDS.229

Subsystem: Phenylalanine metabolism